Pyrimidine salvage in Pontibacter korlensis X14-1T

Genome GCF_000973725.1 (Bacteroidota); 8 of 11 orthologous groups present.

- Cdd, Cytidine deaminase (COG0295; EC 3.5.4.5): PKOR_RS10590 (WP_046310647.1, 160 aa)
  (1) cytidine + H2O + H(+) = uridine + NH4(+). (2) 2'-deoxycytidine + H2O + H(+) = 2'-deoxyuridine + NH4(+)
- Upp, Uracil phosphoribosyltransferase (COG0035; EC 2.4.2.9): PKOR_RS04120 (WP_046309286.1, 218 aa)
  UMP + diphosphate = 5-phospho-alpha-D-ribose 1-diphosphate + uracil
- PyrR, Uracil phosphoribosyltransferase (COG2065; EC 2.4.2.9): PKOR_RS09000 (WP_046310259.1, 171 aa), PKOR_RS09620 (WP_046310384.1, 182 aa)
  UMP + diphosphate = 5-phospho-alpha-D-ribose 1-diphosphate + uracil
- Udk, Uridine kinase (COG0572; EC 2.7.1.48): PKOR_RS08990 (WP_046310257.1, 206 aa)
  (1) uridine + ATP = UMP + ADP + H(+). (2) cytidine + ATP = CMP + ADP + H(+)
- NrdB, Ribonucleotide reductase beta subunit (COG0208; EC 1.17.4.1): PKOR_RS03165 (WP_071843108.1, 319 aa), PKOR_RS05905 (WP_071843118.1, 319 aa)
  a 2'-deoxyribonucleoside 5'-diphosphate + [thioredoxin]-disulfide + H2O = a ribonucleoside 5'-diphosphate + [thioredoxin]-dithiol
- NrdA, Ribonucleotide reductase alpha subunit (COG0209; EC 1.17.4.1): PKOR_RS05910 (WP_046309677.1, 794 aa)
  a 2'-deoxyribonucleoside 5'-diphosphate + [thioredoxin]-disulfide + H2O = a ribonucleoside 5'-diphosphate + [thioredoxin]-dithiol
- Tdk, Thymidine kinase (COG1435; EC 2.7.1.21): PKOR_RS07875 (WP_046310073.1, 198 aa)
  thymidine + ATP = dTMP + ADP + H(+)
- Udp, Uridine phosphorylase (COG2820; EC 2.4.2.3): PKOR_RS10705 (WP_046310675.1, 285 aa), PKOR_RS15095 (WP_046311800.1, 257 aa)
  uridine + phosphate = alpha-D-ribose 1-phosphate + uracil
Not found in this genome: SsnA (COG0402), DeoA (COG0213), URH1 (COG1957)
